Organism: Arabidopsis thaliana. PlantSEED functional roles with their genes and reactions.

Glycerol-3-phosphate dehydrogenase [NAD+] (EC 1.1.1.8) [plastid, cytosol]
  genes: GPDHp (AT5G40610), GLY1 (AT2G40690), GPDHC1 (AT2G41540)
  NAD + Glycerol-3-phosphate <=> NADH + H+ + Glycerone-phosphate
  references: PMID 14729910, PMID 14507997, PMID 14729910, PMID 22645576, PMID 16415206, PMID 18599644
  localisation of AT2G41540: PPDB: curated cytosol; Predotar: elsewhere; WolfPsort: cyto: 4, E.R.: 3, cysk: 2, chlo: 1, nucl: 1, extr: 1, vacu: 1; No signal peptide (PMID:16415206)
  localisation of AT2G40690: SUBA: GFP and MS plastid; PPDB: curated location plastid; Predotar: elsewhere; Wolfpsort: chlo: 6, cyto: 5, mito: 1, plas: 1; No signal peptide
  localisation of AT5G40610: SUBA:GFP plastid; PPDB: targetP plastid; Predotar: mito and elsewhere; WolfPsort: plastid; No signal peptide (Yangdou Wei et al (2001)Plant Physiology and Biochemistry 39:841-848)
Glycerol-3-phosphate acyltransferase (EC 2.3.1.15) [endoplasmic reticulum, mitochondria, plastid, cytosol, vacuole]
  genes: GPAT1 (AT1G06520), GPAT3 (AT4G01950), GPAT2 (AT1G02390), ATS1 (AT1G32200), GPAT9 (AT5G60620)
  Glycerol-3-phosphate + Acyl-[acyl-carrier protein] <=> ACP + ACYL-SN-GLYCEROL-3P
  Glycerol-3-phosphate + Palmitoyl-CoA <=> CoA + 1-Palmitoylglycerol 3-phosphate
  Glycerol-3-phosphate + strcoa <=> CoA + 1-octadecanoyl-sn-glycerol 3-phosphate
1-acyl-sn-glycerol-3-phosphate acyltransferase (EC 2.3.1.51) [plastid, cell wall, cytosol, mitochondria, endoplasmic reticulum, vacuole]
  genes: AT4G24160, AT1G80950, LPAT5 (AT3G18850), ATS2 (AT4G30580), At1g78690p (AT1G78690), LPAT3 (AT1G51260), LPAT4 (AT1G75020), LPAT2 (AT3G57650)
  Acyl-[acyl-carrier protein] + ACYL-SN-GLYCEROL-3P <=> ACP + L-PHOSPHATIDATE
  Palmitoyl-CoA + 1-Palmitoylglycerol 3-phosphate <=> CoA + dipalmitoyl phosphatidate
Phosphatidate cytidylyltransferase (EC 2.7.7.41) [plastid]
  genes: CDS1 (AT1G62430), CDS4 (AT2G45150), AT4G26770, CDS5 (AT3G60620), CDS2 (AT4G22340)
  CTP + H+ + dipalmitoyl phosphatidate <=> PPi + CDP-1,2-dipalmitoylglycerol
  CTP + H+ + 1,2-(9Z-octadecenoyl)-sn-glycero-3-phosphate <=> PPi + CDP-1,2-dioctadecenoylglycerol
CDP-diacylglycerol--glycerol-3-phosphate 3-phosphatidyltransferase (EC 2.7.8.5) [mitochondria, plastid]
  genes: PGPS2 (AT3G55030), PGP1 (AT2G39290)
  Glycerol-3-phosphate + CDP-1,2-dipalmitoylglycerol <=> CMP + H+ + 1,2-dipalmitoyl-phosphatidylglycerol-phosphate
  Glycerol-3-phosphate + CDP-1-18:1(9Z)-2-16:0-glycerol <=> CMP + H+ + phosphatidylglycerophosphate (1-18:1(9Z), 2-16:1)
Phosphatidylglycerophosphatase (EC 3.1.3.27) [cytosol]
  genes: none assigned
  H2O + phosphatidylglycerophosphate (1-18:1(9Z), 2-16:1) => Phosphate + 1-18:1-2-16:0-phosphatidylglycerol

PlantSEED subsystem: CDP-diacylglycerol biosynthesis.
Class: Lipids
MetaCyc pathways covered: CDP-diacylglycerol biosynthesis I; CDP-diacylglycerol biosynthesis II